# Photosynthesis > carbon dioxide-bicarbonate interconversion > beta-type carbonic anhydrase

Organism: Hordeum vulgare
Source: MapMan bin assignment (PLAZA 5.0)

Genes assigned to this bin (6):
- Horvu_MOREX_3H01G337800
- Horvu_MOREX_3H01G337900
- Horvu_MOREX_5H01G403900
- Horvu_MOREX_7H01G620600
- Horvu_MOREX_7H01G620700
- Horvu_MOREX_7H01G690300

Identifier: 1.5.2
Parent bin: Photosynthesis > carbon dioxide-bicarbonate interconversion
